L-kynurenine degradation in Saonia flava

Class: Amino-acid degradation. Proteins placed by automatic annotation (unreviewed entries).

Sub-pathway: L-alanine and anthranilate from L-kynurenine
Step 1 of 1: kynureninase (EC 3.7.1.3). Genes: kynU (GGR42_001201, A0A846R1L8)
  3-hydroxy-L-kynurenine + H2O = 3-hydroxyanthranilate + L-alanine + H(+) [RHEA:25143]
  L-kynurenine + H2O = anthranilate + L-alanine + H(+) [RHEA:16813]
